# Novobiocin biosynthesis - Bartonella elizabethae
KEGG pathway bez00401
Organism: Bartonella elizabethae (Prokaryotes > Bacteria > Alphaproteobacteria > Bartonella)
The steps and any description are KEGG's general ones. This genome's genes are matched to them by orthology.
Class: Metabolism > Biosynthesis of other secondary metabolites

## Reactions
* L-Tyrosine <=> 3-(4-Hydroxyphenyl)pyruvate. L-Tyrosine + 2-Oxoglutarate <=> 3-(4-Hydroxyphenyl)pyruvate + L-Glutamate (R00734, EC 2.6.1.1). Catalysed by aspartate aminotransferase: NCTC12898_00415.
* Prephenate => 3-(4-Hydroxyphenyl)pyruvate. Prephenate + NAD+ <=> 3-(4-Hydroxyphenyl)pyruvate + CO2 + NADH + H+ (R01728, EC 1.3.1.12). Catalysed by cyclohexadieny/prephenate dehydrogenase: tyrC (NCTC12898_01572).
